Oxidative phosphorylation in Natronosporangium hydrolyticum

Class: Energy metabolism. Proteins placed by automatic annotation (unreviewed entries).

Member: cytochrome-c oxidase (EC 7.1.1.9). Genes: ctaD (JQS43_04140, A0A895YN61)
  4 Fe(II)-[cytochrome c] + O2 + 8 H(+)(in) = 4 Fe(III)-[cytochrome c] + 2 H2O + 4 H(+)(out) [RHEA:11436]
